L-lysine degradation via saccharopine pathway in Maricaulis salignorans

Class: Amino-acid degradation. Proteins placed by automatic annotation (unreviewed entries).

Sub-pathway: glutaryl-CoA from L-lysine
Step 6 of 6: dihydrolipoyllysine-residue succinyltransferase (EC 2.3.1.61). Genes: SAMN04488568_10187 (A0A1G9LKA5)
  N(6)-[(R)-dihydrolipoyl]-L-lysyl-[protein] + succinyl-CoA = N(6)-[(R)-S(8)-succinyldihydrolipoyl]-L-lysyl-[protein] + CoA [RHEA:15213]
